Heparin biosynthesis in Bucco capensis

Class: Glycan metabolism. Proteins placed by automatic annotation (unreviewed entries).

Member: heparosan-N-sulfate-glucuronate 5-epimerase (EC 5.1.3.17). Genes: Glce (BUCCAP_R01141, A0A7K9H6V4)
  [heparosan-N-sulfate](n) = [heparan-N-sulfate](n) [RHEA:20197]
Member: [heparan sulfate]-glucosamine N-sulfotransferase (EC 2.8.2.8). Genes: Ndst1 (BUCCAP_R06250, A0A7K9HBT2)
  alpha-D-glucosaminyl-[heparan sulfate](n) + 3'-phosphoadenylyl sulfate = N-sulfo-alpha-D-glucosaminyl-[heparan sulfate](n) + adenosine 3',5'-bisphosphate + 2 H(+) [RHEA:21980]
Other members. Genes: Ndst4 (BUCCAP_R06063, A0A7K9HUW5), Ndst2 (BUCCAP_R11247, A0A7K9HZ01)
